Carbon fixation pathways in prokaryotes - Pseudocoprococcus catus
KEGG pathway cct00720
Organism: Pseudocoprococcus catus (Prokaryotes > Bacteria > Clostridia > Pseudocoprococcus)
Derived from the reference map by orthology, which does not show that the pathway is active here.
Class: Metabolism > Energy metabolism

[Phosphate acetyltransferase-acetate kinase pathway, acetyl-CoA => acetate (module M00579, complete in this genome)]
1) Acetyl-CoA <=> Acetyl phosphate. Acetyl-CoA + Orthophosphate <=> CoA + Acetyl phosphate (R00230, EC 2.3.1.8). Catalysed by phosphate acetyltransferase: CC1_33100.
2) Acetyl phosphate <=> Acetate. ATP + Acetate <=> ADP + Acetyl phosphate (R00315, EC 2.7.2.1). Catalysed by acetate kinase: CC1_10270.

[Further reactions]
Acetyl-CoA => Malonyl-CoA. ATP + Acetyl-CoA + HCO3- <=> ADP + Orthophosphate + Malonyl-CoA (R00742, EC 6.4.1.2). Catalysed by acetyl-CoA carboxylase, biotin carboxylase subunit: CC1_24270; acetyl-CoA carboxylase biotin carboxyl carrier protein: CC1_24290.
(S)-Methylmalonyl-CoA => (R)-Methylmalonyl-CoA. (R)-Methylmalonyl-CoA <=> (S)-Methylmalonyl-CoA (R02765, EC 5.1.99.1). Catalysed by methylmalonyl-CoA/ethylmalonyl-CoA epimerase: CC1_11620.
Succinate <=> Fumarate. Quinone + Succinate <=> Hydroquinone + Fumarate (R02164, EC 1.3.5.1). Catalysed by succinate dehydrogenase flavoprotein subunit: CC1_02710.
Fumarate <=> (S)-Malate. (S)-Malate <=> Fumarate + H2O (R01082, EC 4.2.1.2). Catalysed by fumarate hydratase subunit alpha: CC1_04790; fumarate hydratase subunit beta: CC1_04780.
Acetoacetyl-CoA => Acetyl-CoA. 2 Acetyl-CoA <=> CoA + Acetoacetyl-CoA (R00238, EC 2.3.1.9). Catalysed by acetyl-CoA C-acetyltransferase: CC1_15940, CC1_18420.
Acetyl-CoA => Pyruvate. 2 Reduced ferredoxin + Acetyl-CoA + CO2 + 2 H+ <=> 2 Oxidized ferredoxin + Pyruvate + CoA (R01196, EC 1.2.7.1). Catalysed by pyruvate-ferredoxin/flavodoxin oxidoreductase: CC1_34350.
Acetyl-CoA => Pyruvate. Pyruvate + CoA + Oxidized flavodoxin <=> Acetyl-CoA + CO2 + Reduced flavodoxin (R10866, EC 1.2.8.1). Catalysed by pyruvate-ferredoxin/flavodoxin oxidoreductase: CC1_34350.
2-Oxoglutarate => Isocitrate. Isocitrate + NADP+ <=> 2-Oxoglutarate + CO2 + NADPH + H+ (R00267, EC 1.1.1.42). Catalysed by isocitrate dehydrogenase: CC1_11250.
Formate + Tetrahydrofolate => 10-Formyltetrahydrofolate. Tetrahydrofolate + Formate + ATP <=> ADP + Orthophosphate + 10-Formyltetrahydrofolate (R00943, EC 6.3.4.3). Catalysed by formate--tetrahydrofolate ligase: CC1_19990.
10-Formyltetrahydrofolate => 5,10-Methenyltetrahydrofolate. 5,10-Methenyltetrahydrofolate + H2O <=> 10-Formyltetrahydrofolate + H+ (R01655, EC 3.5.4.9). Catalysed by methylenetetrahydrofolate dehydrogenase (NADP+) / methenyltetrahydrofolate cyclohydrolase: CC1_19980.
5,10-Methenyltetrahydrofolate => 5,10-Methylenetetrahydrofolate. 5,10-Methylenetetrahydrofolate + NADP+ <=> 5,10-Methenyltetrahydrofolate + NADPH (R01220, EC 1.5.1.5). Catalysed by methylenetetrahydrofolate dehydrogenase (NADP+) / methenyltetrahydrofolate cyclohydrolase: CC1_19980.

[Modules complete in this genome]
Phosphate acetyltransferase-acetate kinase pathway, acetyl-CoA => acetate (M00579)
